Histidine metabolism in Sphaerotilus natans subsp natans DSM 6575
Subsystem of EMBL GEMs Sphaerotilus natans subsp natans DSM 6575, a genome-scale metabolic model of Sphaerotilus natans subsp natans DSM 6575. It holds 10 reactions and 11 genes.
The model file names no subsystems; reactions are grouped by the subsystem or pathway that their identifiers have in BiGG, VMH, KEGG or MetaCyc, so a group may be only a fragment of its pathway.

reaction | equation | compartment | EC | gene rule | PMID
Phosphoribosylpyrophosphate synthetase | ATP + Alpha-D-Ribose 5-phosphate <=> AMP + H+ + 5-Phospho-alpha-D-ribose 1-diphosphate | cytosol | 2.7.6.1 | WP_037485827.1 | -
ATP phosphoribosyltransferase | ATP + 5-Phospho-alpha-D-ribose 1-diphosphate => Diphosphate + 1-(5-Phosphoribosyl)-ATP | cytosol | 2.4.2.17 | WP_037483265.1 | -
Phosphoribosyl-ATP pyrophosphatase | H2O + 1-(5-Phosphoribosyl)-ATP => H+ + Diphosphate + 1-(5-Phosphoribosyl)-AMP | cytosol | 3.6.1.31 | WP_037481933.1 | -
Phosphoribosyl-AMP cyclohydrolase | H2O + 1-(5-Phosphoribosyl)-AMP => 1-(5-Phosphoribosyl)-5-[(5-phosphoribosylamino)methylideneamino]imidazole-4-carboxamide | cytosol | 3.5.4.19 | WP_037481936.1 | -
1-(5-phosphoribosyl)-5-[(5-phosphoribosylamino)methylideneamino)imidazole-4-carboxamide isomerase | 1-(5-Phosphoribosyl)-5-[(5-phosphoribosylamino)methylideneamino]imidazole-4-carboxamide <=> 5-[(5-phospho-1-deoxyribulos-1-ylamino)methylideneamino]-1-(5-phosphoribosyl)imidazole-4-carboxamide | cytosol | 5.3.1.16 | WP_037483221.1 | -
Imidazole-glycerol-3-phosphate synthase | L-Glutamine + 5-[(5-phospho-1-deoxyribulos-1-ylamino)methylideneamino]-1-(5-phosphoribosyl)imidazole-4-carboxamide => 5-Amino-1-(5-Phospho-D-ribosyl)imidazole-4-carboxamide + D-erythro-1-(Imidazol-4-yl)glycerol 3-phosphate + L-Glutamate + H+ | cytosol | 4.1.3.- | WP_037483219.1 and WP_037483224.1 | -
Imidazoleglycerol-phosphate dehydratase | D-erythro-1-(Imidazol-4-yl)glycerol 3-phosphate => H2O + 3-(Imidazol-4-yl)-2-oxopropyl phosphate | cytosol | 4.2.1.19 | WP_051632049.1 | -
Histidinol-phosphate transaminase | L-Glutamate + 3-(Imidazol-4-yl)-2-oxopropyl phosphate => 2-Oxoglutarate + L-Histidinol phosphate | cytosol | 2.6.1.9 | WP_037483217.1 | -
Histidinol-phosphatase | H2O + L-Histidinol phosphate => L-Histidinol + Phosphate | cytosol | 3.1.3.15 | WP_037483703.1 | -
Histidinol dehydrogenase | H2O + L-Histidinol + 2 NAD+ => 3 H+ + L-Histidine + 2 NADH | cytosol | 1.1.1.23 | WP_037483215.1 | -